Lysosome - Rhodococcus globerulus
KEGG pathway rgo04142
Organism: Rhodococcus globerulus (Prokaryotes > Bacteria > Actinomycetota > Rhodococcus)
The steps and any description are KEGG's general ones. This genome's genes are matched to them by orthology.
Class: Cellular Processes > Transport and catabolism

Genes:
- KYT97_29570: formylglycine-generating enzyme family protein [K13444; EC 1.8.3.7]
- KYT97_30575: DUF1211 domain-containing protein [K24915]
